Pathway: Phenylalanine, tyrosine and tryptophan biosynthesis - Methanocalculus pumilus JCM 10627
KEGG pathway mpum00400
Organism: Methanocalculus pumilus JCM 10627
Genes are placed on KEGG's reference pathway by orthology. The organism may not use every step.
Only part of this genome's gene assignments is listed here.
Class: Metabolism > Amino acid metabolism

## Reactions
Phenylpyruvate <=> L-Phenylalanine. L-Phenylalanine + 2-Oxoglutarate <=> Phenylpyruvate + L-Glutamate (R00694, EC 2.6.1.9). Catalysed by histidinol-phosphate aminotransferase: hisC (JCM10627_17800).
3-(4-Hydroxyphenyl)pyruvate <=> L-Tyrosine. L-Tyrosine + 2-Oxoglutarate <=> 3-(4-Hydroxyphenyl)pyruvate + L-Glutamate (R00734, EC 2.6.1.9). Catalysed by histidinol-phosphate aminotransferase: hisC.
